# Short/branched chain specific acyl-CoA dehydrogenase, mitochondrial (Probable medium-chain specific acyl-CoA dehydrogenase 10, mitochondrial, acdh-10, UniProt Q22347)

Organism: Caenorhabditis elegans
EC: 1.3.8.7
Copies in the complex: 4

## Function
This enzyme is specific for acyl chain lengths of 4 to 16.

## Reactions catalysed
Hexanoyl-CoA + electron-transfer flavoprotein => (2E)-Hexenoyl-CoA + Reduced electron-transfer flavoprotein
Butyryl-CoA + electron-transfer flavoprotein <=> Crotonoyl-CoA + Reduced electron-transfer flavoprotein